Organism: Photorhabdus stackebrandtii. Proteins placed by automatic annotation (unreviewed entries).

Member: UDP-N-acetylglucosamine diphosphorylase (EC 2.7.7.23); glucosamine-1-phosphate N-acetyltransferase (EC 2.3.1.157). Genes: glmU (C5470_07840, A0A7X5QL85)
  N-acetyl-alpha-D-glucosamine 1-phosphate + UTP + H(+) = UDP-N-acetyl-alpha-D-glucosamine + diphosphate [RHEA:13509]
  alpha-D-glucosamine 1-phosphate + acetyl-CoA = N-acetyl-alpha-D-glucosamine 1-phosphate + CoA + H(+) [RHEA:13725]

Pathway: LPS lipid A biosynthesis (bacterial outer membrane biogenesis) in Photorhabdus stackebrandtii.
